Organism: Corynebacterium lizhenjunii. Proteins placed by automatic annotation (unreviewed entries).

Sub-pathway: IMP from hypoxanthine
Step 1 of 1: hypoxanthine phosphoribosyltransferase (EC 2.4.2.8). Genes: hpt (G7Y31_01950, A0A7T0PA48)
  GMP + diphosphate = guanine + 5-phospho-alpha-D-ribose 1-diphosphate [RHEA:25424]
  IMP + diphosphate = hypoxanthine + 5-phospho-alpha-D-ribose 1-diphosphate [RHEA:17973]

Pathway: IMP biosynthesis via salvage pathway (purine metabolism) in Corynebacterium lizhenjunii.
